A KEGG organism pathway
Organism: Achromobacter veterisilvae (Prokaryotes > Bacteria > Betaproteobacteria > Achromobacter)
Projected from a reference pathway through KEGG orthologs, so not all of it need apply to this organism.
Only part of this genome's gene assignments is listed here.

Reactions
D-Galactonate => 2-Dehydro-3-deoxy-D-galactonate. D-Galactonate <=> 2-Dehydro-3-deoxy-D-galactonate + H2O (R03033, EC 4.2.1.6). Catalysed by galactonate dehydratase: dgoD (WHX56_00880).
D-Glucose 1-phosphate <=> UDP-glucose. UTP + D-Glucose 1-phosphate <=> Diphosphate + UDP-glucose (R00289, EC 2.7.7.9). Catalysed by UTP--glucose-1-phosphate uridylyltransferase: galU (WHX56_10055), galU (WHX56_26125).

The pathway described above: Galactose metabolism - Achromobacter veterisilvae
KEGG pathway avh00052
Class: Metabolism > Carbohydrate metabolism

Modules complete in this genome
Galactonate degradation, De Ley-Doudoroff pathway, galactonate => glycerate-3P (M00552)
